One subsystem of EMBL GEMs Anaerovibrio lipolyticus DSM 3074, a genome-scale metabolic model of Anaerovibrio lipolyticus DSM 3074: 11 reactions and 8 genes.
The model file names no subsystems; reactions are grouped by the subsystem or pathway that their identifiers have in BiGG, VMH, KEGG or MetaCyc, so a group may be only a fragment of its pathway.

1. Glycolaldehyde dehydrogenase, EC 1.2.1.21
   Glycolaldehyde + H2O + NAD+ => Glycolate + 2 H+ + NADH  (cytosol)
   Genes: WP_039205619.1

2. 2-amino-4-hydroxy-6-hydroxymethyldihydropteridine diphosphokinase
   ATP + 2 Amino 4 hydroxy 6 hydroxymethyl 7 8 dihydropteridine => AMP + H+ + 2 Amino 4 hydroxy 6 hydroxymethyl 7 8 dihydropteridine diphosphate  (cytosol)
   Genes: WP_039209226.1

3. Dihydropteroate synthase, EC 2.5.1.15
   4-Aminobenzoate + 2 Amino 4 hydroxy 6 hydroxymethyl 7 8 dihydropteridine diphosphate => Dihydropteroate + Diphosphate  (cytosol)
   Genes: WP_039209229.1

4. Methylenetetrahydrofolate dehydrogenase (NADP), EC 1.5.1.5
   5,10-Methylenetetrahydrofolate + NADP+ <=> 5,10-Methenyltetrahydrofolate + NADPH  (cytosol)
   Genes: WP_080325358.1

5. Methenyltetrahydrofolate cyclohydrolase, EC 3.5.4.9
   H2O + 5,10-Methenyltetrahydrofolate <=> 10-Formyltetrahydrofolate + H+  (cytosol)
   Genes: WP_039211829.1 or WP_080325358.1 or WP_080326267.1

6. Tetrahydrofolate aminomethyltransferase, EC 2.1.2.10
   H2O + 5,10-Methenyltetrahydrofolate => 5-Formyltetrahydrofolate + H+  (cytosol)

7. Aminomethyltransferase, EC 2.1.2.10
   5-Formyltetrahydrofolate + H+ => H2O + 5,10-Methenyltetrahydrofolate  (cytosol)
   Genes: WP_039209322.1

8. 5 formethyltetrahydrofolate cyclo ligase, EC 6.3.3.2
   5-Formyltetrahydrofolate + ATP => ADP + 5,10-Methenyltetrahydrofolate + Phosphate  (cytosol)
   Genes: WP_039209322.1

9. 5-Formyltetrahydrofolate, EC 2.1.2.5
   5-Formyltetrahydrofolate + L-Glutamate + H+ => 5,6,7,8-Tetrahydrofolate + N-Formyl-L-glutamate  (cytosol)
   Genes: WP_080326004.1

10. Formate-tetrahydrofolate ligase, EC 6.3.4.3
   ATP + Formate + 5,6,7,8-Tetrahydrofolate => 10-Formyltetrahydrofolate + ADP + Phosphate  (cytosol)
   Genes: WP_080325358.1 or WP_080326267.1

11. Methylenetetrahydrofolate dehydrogenase  NAD, EC 1.5.1.15
   5,10-Methylenetetrahydrofolate + NAD+ => 5,10-Methenyltetrahydrofolate + NADH  (cytosol)

Subsystem: Folate Metabolism